APOL1: predicted functional interactions
Reactome functional interaction network. Organism: Homo sapiens.

APOL1 has a predicted functional interaction (classifier score) with APOL2 (0.89).